MapMan bin: Multi-process regulation > G-protein-dependent signalling > heterotrimeric G-protein complex
Species: Avicennia marina
Database: MapMan bin assignment (PLAZA 5.0)
Identifier: 27.9.2
Parent bin: Multi-process regulation > G-protein-dependent signalling
Child terms with annotated genes: Multi-process regulation > G-protein-dependent signalling > heterotrimeric G-protein complex > canonical component alpha (GPA) (2); Multi-process regulation > G-protein-dependent signalling > heterotrimeric G-protein complex > non-canonical component alpha (XLG) (7); Multi-process regulation > G-protein-dependent signalling > heterotrimeric G-protein complex > component beta (2); Multi-process regulation > G-protein-dependent signalling > heterotrimeric G-protein complex > component gamma (5)

Multi-process regulation > G-protein-dependent signalling > heterotrimeric G-protein complex > canonical component alpha (GPA) (2):
- MSTRG.11629
- MSTRG.25993

Multi-process regulation > G-protein-dependent signalling > heterotrimeric G-protein complex > non-canonical component alpha (XLG) (7):
MSTRG.11902, MSTRG.13898, MSTRG.1793, MSTRG.16777, MSTRG.23800, MSTRG.27713, MSTRG.11245

Multi-process regulation > G-protein-dependent signalling > heterotrimeric G-protein complex > component beta (2):
MSTRG.16803, MSTRG.20087

Multi-process regulation > G-protein-dependent signalling > heterotrimeric G-protein complex > component gamma (5):
- MSTRG.10505
- MSTRG.11828
- MSTRG.26474
- MSTRG.4075
- MSTRG.9944
